Lysine degradation - Clostridium saccharolyticum WM1
KEGG pathway csh00310
Organism: Clostridium saccharolyticum WM1 (Prokaryotes > Bacteria > Clostridia > Lacrimispora)
The steps and any description are KEGG's general ones. This genome's genes are matched to them by orthology.
Class: Metabolism > Amino acid metabolism

Reactions:
  L-Lysine <=> D-Lysine (R00460, EC 5.1.1.10). Catalysed by amino-acid racemase: Closa_2633.
  Enzyme N6-(dihydrolipoyl)lysine => Enzyme N6-(lipoyl)lysine. Enzyme N6-(dihydrolipoyl)lysine + NAD+ <=> Enzyme N6-(lipoyl)lysine + NADH + H+ (R07618, EC 1.8.1.4). Catalysed by dihydrolipoyl dehydrogenase: Closa_1168, Closa_1531, Closa_2861.
  D-Lysine <=> 6-Amino-2-oxohexanoate. D-Lysine + 2-Oxo acid <=> 6-Amino-2-oxohexanoate + D-Amino acid (R02851, EC 2.6.1.21). Catalysed by D-alanine transaminase: Closa_1219.
  4-Trimethylammoniobutanal => 4-Trimethylammoniobutanoate. 4-Trimethylammoniobutanal + NAD+ + H2O <=> 4-Trimethylammoniobutanoate + NADH + H+ (R03283, EC 1.2.1.3). Catalysed by aldehyde dehydrogenase (NAD+): Closa_1722.
